Photosynthesis > photophosphorylation > photosystem II > assembly > assembly factor (LTO1)
Trifolium pratense, MapMan bin assignment (PLAZA 5.0)

Identifier: 1.1.1.3.18
Parent bin: Photosynthesis > photophosphorylation > photosystem II > assembly

Genes assigned to this bin (1):
- TPR.G25119
